Pyridoxal phosphate biosynthesis in Thiomicrospira cyclica ALM1

Genome GCF_000214825.1 (Gammaproteobacteria); 4 of 8 orthologous groups present.

- PdxB, 4-phosphoerythronate dehydrogenase (COG1052; EC 1.1.1.290): THICY_RS07405 (WP_013835992.1, 332 aa)
  4-phospho-D-erythronate + NAD(+) = (R)-3-hydroxy-2-oxo-4-phosphooxybutanoate + NADH + H(+)
- pdxA, 4-hydroxy-L-threonine phosphate dehydrogenase PdxA (COG1995; EC 1.1.1.262): THICY_RS06440 (WP_013835811.1, 333 aa)
  4-(phosphooxy)-L-threonine + NAD(+) = 3-amino-2-oxopropyl phosphate + CO2 + NADH
- pdxJ, Pyridoxine 5'-phosphate synthase PdxJ (COG0854; EC 2.6.99.2): THICY_RS04540 (WP_013835432.1, 253 aa)
  3-amino-2-oxopropyl phosphate + 1-deoxy-D-xylulose 5-phosphate = pyridoxine 5'-phosphate + phosphate + 2 H2O + H(+)
- pdxH, Pyridoxine/pyridoxamine 5'-phosphate oxidase (COG0259; EC 1.4.3.5): THICY_RS06015 (WP_013835725.1, 215 aa)
  (1) pyridoxamine 5'-phosphate + O2 + H2O = pyridoxal 5'-phosphate + H2O2 + NH4(+). (2) pyridoxine 5'-phosphate + O2 = pyridoxal 5'-phosphate + H2O2
Not found in this genome: dxs (COG1154), pdxK (COG2240), SNZ1 (COG0214), SNZ2 (COG0311)
